# Photosynthesis > photophosphorylation > photosystem I > LHC-I complex > component LHCa2

Organism: Chenopodium quinoa
Source: MapMan bin assignment (MapMan store resource 546)

Genes assigned to this bin (2):
- aur62009208-ra
- aur62040205-ra

Identifier: 1.1.4.1.2
Parent bin: Photosynthesis > photophosphorylation > photosystem I > LHC-I complex
